Arginine and proline metabolism - Corynebacterium rouxii
KEGG pathway crf00330
Organism: Corynebacterium rouxii (Prokaryotes > Bacteria > Actinomycetota > Corynebacterium)
Genes are placed on KEGG's reference pathway by orthology. The organism may not use every step.
Only part of this genome's gene assignments is listed here.
Class: Metabolism > Amino acid metabolism

Proline biosynthesis, glutamate => proline (module M00015, complete in this genome):
(1) L-Glutamate => L-Glutamyl 5-phosphate. ATP + L-Glutamate <=> ADP + L-Glutamyl 5-phosphate (R00239, EC 2.7.2.11). Catalysed by glutamate 5-kinase: FRC0190_01801.
(2) L-Glutamyl 5-phosphate => L-Glutamate 5-semialdehyde. L-Glutamate 5-semialdehyde + Orthophosphate + NADP+ <=> L-Glutamyl 5-phosphate + NADPH + H+ (R03313, EC 1.2.1.41). Catalysed by glutamate-5-semialdehyde dehydrogenase: FRC0190_01800.
(3) L-Glutamate 5-semialdehyde <=> (S)-1-Pyrroline-5-carboxylate. L-Glutamate 5-semialdehyde <=> (S)-1-Pyrroline-5-carboxylate + H2O (R03314). Non-enzymatic.
(4) (S)-1-Pyrroline-5-carboxylate <=> L-Proline. L-Proline + NADP+ <=> (S)-1-Pyrroline-5-carboxylate + NADPH + H+ (R01251, EC 1.5.1.2). Catalysed by pyrroline-5-carboxylate reductase: FRC0190_00393.

Further reactions:
(S)-1-Pyrroline-5-carboxylate <=> L-Proline. L-Proline + NAD+ <=> (S)-1-Pyrroline-5-carboxylate + NADH + H+ (R01248, EC 1.5.1.2). Catalysed by pyrroline-5-carboxylate reductase: FRC0190_00393.
L-1-Pyrroline-3-hydroxy-5-carboxylate => Hydroxyproline. Hydroxyproline + NAD+ <=> L-1-Pyrroline-3-hydroxy-5-carboxylate + NADH + H+ (R03291, EC 1.5.1.2). Catalysed by pyrroline-5-carboxylate reductase: FRC0190_00393.
L-1-Pyrroline-3-hydroxy-5-carboxylate => Hydroxyproline. Hydroxyproline + NADP+ <=> L-1-Pyrroline-3-hydroxy-5-carboxylate + NADPH + H+ (R03293, EC 1.5.1.2). Catalysed by pyrroline-5-carboxylate reductase: FRC0190_00393.

Modules complete in this genome:
Proline biosynthesis, glutamate => proline (M00015)
